# Oxidative phosphorylation - Salvelinus fontinalis (brook trout)
KEGG pathway sfon00190
Organism: Salvelinus fontinalis (brook trout) (Eukaryotes > Animals > Fishes > other Teleostei)
Derived from the reference map by orthology, which does not show that the pathway is active here.
Class: Metabolism > Energy metabolism

## Reactions
* Succinate + Quinone => Fumarate + Hydroquinone. Quinone + Succinate <=> Hydroquinone + Fumarate (R02164, EC 1.3.5.1). Catalysed by succinate dehydrogenase (ubiquinone) flavoprotein subunit: 129820237, 129850648, 129856956; succinate dehydrogenase (ubiquinone) iron-sulfur subunit: 129815578, sdhb (129849050), 129860900; succinate dehydrogenase (ubiquinone) cytochrome b560 subunit: 129813611, sdhc (129824460); succinate dehydrogenase (ubiquinone) membrane anchor subunit: sdhdb (129822104), 129832174.
* Ubiquinone + NADH + H+ => Ubiquinol + NAD+. Ubiquinone + NADH + H+ + 4 H+ <=> Ubiquinol + NAD+ + 4 H+ (R11945, EC 7.1.1.2). Catalysed by NADH dehydrogenase (ubiquinone) Fe-S protein 1: 129821234, 129849631, 129859016; NADH dehydrogenase (ubiquinone) Fe-S protein 2: ndufs2 (129865681); NADH dehydrogenase (ubiquinone) Fe-S protein 3: 129834241, 129854102; NADH dehydrogenase (ubiquinone) Fe-S protein 7: 129810925, ndufs7 (129867347); NADH dehydrogenase (ubiquinone) Fe-S protein 8: 129827869, 129840959, ndufs8a (129841102); NADH dehydrogenase (ubiquinone) flavoprotein 1: ndufv1 (129819510), 129837491; NADH dehydrogenase (ubiquinone) flavoprotein 2: 129813337, 129823555.
* Ubiquinone + Succinate <=> Ubiquinol + Fumarate (R13223, EC 1.3.5.1). Catalysed by succinate dehydrogenase (ubiquinone) flavoprotein subunit: 129820237, 129850648, 129856956; succinate dehydrogenase (ubiquinone) iron-sulfur subunit: 129815578, sdhb, 129860900.

## Other genes on the map
* 129834332: cytochrome b-c1 complex subunit Rieske, mitochondrial-like [K00411; EC 7.1.1.8]
* 129854163: cytochrome b-c1 complex subunit Rieske, mitochondrial-like [K00411; EC 7.1.1.8]
* 129862361: cytochrome b-c1 complex subunit Rieske, mitochondrial-like [K00411; EC 7.1.1.8]
* 129858457: cytochrome b-c1 complex subunit 8-like [K00418]
* 129814407: cytochrome b-c1 complex subunit 9-like [K00419]
* uqcr11 (129813950): ubiquinol-cytochrome c reductase subunit 10 [K00420]
* 129836514: inorganic pyrophosphatase-like isoform X1 [K01507; EC 3.6.1.1]
* ppa2 (129855963): (RefSeq) inorganic pyrophosphatase 2, mitochondrial [K01507; EC 3.6.1.1]
* ppa1b (129859057): (RefSeq) inorganic pyrophosphatase [K01507; EC 3.6.1.1]
* ppa1a (129864285): (RefSeq) LOW QUALITY PROTEIN: inorganic pyrophosphatase 2, mitochondrial [K01507; EC 3.6.1.1]
* 129837229: potassium-transporting ATPase alpha chain 1 isoform X1 [K01542; EC 7.2.2.19]
* 129856825: potassium-transporting ATPase alpha chain 1-like [K01542; EC 7.2.2.19]
* 129860209: potassium-transporting ATPase subunit beta-like [K01543; EC 7.2.2.19]
* 129816723: ATP synthase F(0) complex subunit C2, mitochondrial-like [K02128]
* atp5pf (129840378): F-type H+-transporting ATPase subunit 6 [K02131]
* 129859502: F-type H+-transporting ATPase subunit 6 [K02131]
* atp5f1a (129818166): F-type H+-transporting ATPase subunit alpha [K02132]
* 129826724: F-type H+-transporting ATPase subunit alpha [K02132]
* 129853817: F-type H+-transporting ATPase subunit alpha [K02132]
* 129840369: ATP synthase subunit beta, mitochondrial [K02133; EC 7.1.2.2]
* 129859679: ATP synthase subunit beta, mitochondrial [K02133; EC 7.1.2.2]
* atp5f1d (129810880): F-type H+-transporting ATPase subunit delta [K02134]
* 129867228: F-type H+-transporting ATPase subunit delta [K02134]
* atp5f1e (129830338): F-type H+-transporting ATPase subunit epsilon [K02135]
* 129862917: F-type H+-transporting ATPase subunit g [K02140]
* atp5mg (129868749): F-type H+-transporting ATPase subunit g [K02140]
* 129823608: V-type proton ATPase subunit H isoform X1 [K02144]
* atp6v1ab (129823167): (RefSeq) V-type proton ATPase catalytic subunit A [K02145; EC 7.1.2.2]
* 129859096: V-type proton ATPase catalytic subunit A [K02145; EC 7.1.2.2]
* 129863384: V-type proton ATPase catalytic subunit A-like [K02145; EC 7.1.2.2]
* 129869020: V-type proton ATPase catalytic subunit A-like [K02145; EC 7.1.2.2]
* 129814371: V-type proton ATPase subunit d 1-like [K02146]
* 129862390: V-type proton ATPase subunit E 1-like [K02150]
* 129865313: V-type proton ATPase subunit F [K02151]
* 129818310: V-type H+-transporting ATPase subunit G [K02152]
* atp6v1g1 (129863821): V-type H+-transporting ATPase subunit G [K02152]
* 129844125: V-type proton ATPase subunit e 2-like [K02153]
* 129851326: V-type proton ATPase subunit e 2-like [K02153]
* 129855161: V-type proton ATPase 116 kDa subunit a 1-like isoform X1 [K02154]
* atp6v0ca (129823094): V-type H+-transporting ATPase 16kDa proteolipid subunit [K02155]
* 129855726: V-type H+-transporting ATPase 16kDa proteolipid subunit [K02155]
* atp6v0cb (129855741): V-type H+-transporting ATPase 16kDa proteolipid subunit [K02155]
* 129860384: V-type H+-transporting ATPase 16kDa proteolipid subunit [K02155]
* cox10 (129828872): protoheme IX farnesyltransferase, mitochondrial isoform X1 [K02257; EC 2.5.1.141]
* cox11 (129860697): cytochrome c oxidase assembly protein subunit 11 [K02258]
* cox15 (129853649): cytochrome c oxidase assembly protein COX15 homolog [K02259; EC 1.17.99.9]
* 129830056: cytochrome c oxidase subunit 4 isoform 2, mitochondrial-like [K02263]
* 129854181: cytochrome c oxidase subunit 4 isoform 1, mitochondrial-like [K02263]
* 129852732: cytochrome c oxidase subunit 5A, mitochondrial-like isoform X1 [K02264]
* 129856602: cytochrome c oxidase subunit 6B1 [K02267]
* 129814785: cytochrome c oxidase subunit 6c [K02268]
* 129853132: cytochrome c oxidase subunit 7C, mitochondrial-like [K02272]
* si:dkey-85n7.8 (129817329): cytochrome c oxidase subunit 8 [K02273]
* 129862039: cytochrome c oxidase subunit 8 [K02273]
* 129866688: cytochrome c oxidase subunit 8 [K02273]
* 129869051: cytochrome c oxidase subunit 8 [K02273]
* 129829757: V-type proton ATPase subunit S1-like [K03662]
* 129861379: V-type proton ATPase subunit S1-like [K03662]
* ndufs4 (129826789): NADH dehydrogenase (ubiquinone) Fe-S protein 4 [K03937]
* 129831303: NADH dehydrogenase [ubiquinone] iron-sulfur protein 5-like [K03938]
* ndufs6 (129820096): NADH dehydrogenase (ubiquinone) Fe-S protein 6 [K03939]
* 129830918: NADH dehydrogenase (ubiquinone) Fe-S protein 6 [K03939]
* 129820855: NADH dehydrogenase (ubiquinone) flavoprotein 3 [K03944]
* 129828018: NADH dehydrogenase (ubiquinone) 1 alpha subcomplex subunit 1 [K03945]
* ndufa1 (129858212): NADH dehydrogenase (ubiquinone) 1 alpha subcomplex subunit 1 [K03945]
* ndufa2 (129863505): NADH dehydrogenase (ubiquinone) 1 alpha subcomplex subunit 2 [K03946]
* 129867798: NADH dehydrogenase (ubiquinone) 1 alpha subcomplex subunit 2 [K03946]
* 129829388: cytochrome c oxidase subunit NDUFA4-like [K03948]
* 129826899: NADH dehydrogenase [ubiquinone] 1 alpha subcomplex subunit 6-like [K03950]
* 129811063: NADH dehydrogenase (ubiquinone) 1 alpha subcomplex subunit 8 [K03952]
* ndufa8 (129818835): NADH dehydrogenase (ubiquinone) 1 alpha subcomplex subunit 8 [K03952]
* ndufab1b (129845978): NADH dehydrogenase (ubiquinone) 1 alpha/beta subcomplex 1, acyl-carrier protein [K03955]
* 129817305: NADH dehydrogenase (ubiquinone) 1 beta subcomplex subunit 1 [K03957]
* 129838413: NADH dehydrogenase (ubiquinone) 1 beta subcomplex subunit 2 [K03958]
* ndufb2 (129865069): NADH dehydrogenase (ubiquinone) 1 beta subcomplex subunit 2 [K03958]
* ndufb3 (129842300): NADH dehydrogenase (ubiquinone) 1 beta subcomplex subunit 3 [K03959]
* 129822957: NADH dehydrogenase [ubiquinone] 1 beta subcomplex subunit 4-like [K03960]
* 129867457: NADH dehydrogenase (ubiquinone) 1 beta subcomplex subunit 5 [K03961]
* ndufb7 (129839410): NADH dehydrogenase (ubiquinone) 1 beta subcomplex subunit 7 [K03963]
* ndufb8 (129864215): NADH dehydrogenase (ubiquinone) 1 beta subcomplex subunit 8 [K03964]
* ndufb9 (129819784): NADH dehydrogenase (ubiquinone) 1 beta subcomplex subunit 9 [K03965]
* ndufc1 (129827846): NADH dehydrogenase (ubiquinone) 1 subunit C1 [K03967]
* ndufc2 (129822469): NADH dehydrogenase (ubiquinone) 1 subunit C2 [K03968]
* lhpp (129865402): (RefSeq) phospholysine phosphohistidine inorganic pyrophosphate phosphatase [K11725; EC 3.6.1.1, 3.1.3.-]

## Modules complete in this genome
* NADH dehydrogenase (ubiquinone) Fe-S protein/flavoprotein complex, mitochondria (M00143)
* Succinate dehydrogenase (ubiquinone) (M00148)
* V-type ATPase, eukaryotes (M00160)
